# Valine, leucine and isoleucine degradation - Brachybacterium saurashtrense
KEGG pathway bsau00280
Organism: Brachybacterium saurashtrense (Prokaryotes > Bacteria > Actinomycetota > Brachybacterium)
Derived from the reference map by orthology, which does not show that the pathway is active here.
Class: Metabolism > Amino acid metabolism

[Leucine degradation, leucine => acetoacetate + acetyl-CoA (module M00036, partly present)]
1. L-Leucine <=> 4-Methyl-2-oxopentanoate. L-Leucine + 2-Oxoglutarate <=> 4-Methyl-2-oxopentanoate + L-Glutamate (R01090, EC 2.6.1.42). Catalysed by branched-chain amino acid aminotransferase: DWV08_06810.
2. 4-Methyl-2-oxopentanoate + Enzyme N6-(lipoyl)lysine => [Dihydrolipoyllysine-residue (2-methylpropanoyl)transferase] S-(3-methylbutanoyl)dihydrolipoyllysine. 4-Methyl-2-oxopentanoate + Thiamin diphosphate <=> 3-Methyl-1-hydroxybutyl-ThPP + CO2 (R07601, EC 1.2.4.4). Catalysed by 2-oxoisovalerate dehydrogenase E1 component subunit alpha: DWV08_14345, DWV08_10495; 2-oxoisovalerate dehydrogenase E1 component subunit beta: DWV08_14350, DWV08_10490. Then: 3-Methyl-1-hydroxybutyl-ThPP + Enzyme N6-(lipoyl)lysine <=> [Dihydrolipoyllysine-residue (2-methylpropanoyl)transferase] S-(3-methylbutanoyl)dihydrolipoyllysine + Thiamin diphosphate (R07602, EC 1.2.4.4). Catalysed by 2-oxoisovalerate dehydrogenase E1 component subunit alpha: DWV08_14345, DWV08_10495; 2-oxoisovalerate dehydrogenase E1 component subunit beta: DWV08_14350, DWV08_10490.
3. [Dihydrolipoyllysine-residue (2-methylpropanoyl)transferase] S-(3-methylbutanoyl)dihydrolipoyllysine => 3-Methylbutanoyl-CoA + Enzyme N6-(dihydrolipoyl)lysine. 3-Methylbutanoyl-CoA + Enzyme N6-(dihydrolipoyl)lysine <=> CoA + [Dihydrolipoyllysine-residue (2-methylpropanoyl)transferase] S-(3-methylbutanoyl)dihydrolipoyllysine (R04097, EC 2.3.1.168). Catalysed by 2-oxoisovalerate dehydrogenase E2 component (dihydrolipoyl transacylase): DWV08_14355, DWV08_10485.
4. Enzyme N6-(dihydrolipoyl)lysine => Enzyme N6-(lipoyl)lysine. Enzyme N6-(dihydrolipoyl)lysine + NAD+ <=> Enzyme N6-(lipoyl)lysine + NADH + H+ (R07618, EC 1.8.1.4). Catalysed by dihydrolipoyl dehydrogenase: lpdA (DWV08_05705).
5. From the product of step 3: 3-Methylbutanoyl-CoA => 3-Methylcrotonyl-CoA. Reaction R04095. No gene is listed for this step.
6. 3-Methylcrotonyl-CoA => 3-Methylglutaconyl-CoA. ATP + 3-Methylcrotonyl-CoA + HCO3- <=> ADP + Orthophosphate + 3-Methylglutaconyl-CoA (R04138, EC 6.4.1.4). Catalysed by 3-methylcrotonyl-CoA carboxylase alpha subunit: DWV08_14365; 3-methylcrotonyl-CoA carboxylase beta subunit: DWV08_14360.
7. 3-Methylglutaconyl-CoA <=> (S)-3-Hydroxy-3-methylglutaryl-CoA. Reaction R02085. No gene is listed for this step.
8. (S)-3-Hydroxy-3-methylglutaryl-CoA => Acetoacetate. Reaction R01360. No gene is listed for this step.

[Further reactions]
Propanoyl-CoA => (S)-Methylmalonyl-CoA. ATP + Propanoyl-CoA + HCO3- <=> ADP + Orthophosphate + (S)-Methylmalonyl-CoA (R01859, EC 6.4.1.3). Catalysed by acetyl-CoA/propionyl-CoA/long-chain acyl-CoA carboxylase, biotin carboxylase, biotin carboxyl carrier protein: DWV08_08025; propionyl-CoA/long-chain acyl-CoA carboxylase carboxyl transferase subunit: DWV08_08005.
3-Methyl-2-oxobutanoic acid + Thiamin diphosphate => 2-Methyl-1-hydroxypropyl-ThPP. 3-Methyl-2-oxobutanoic acid + Thiamin diphosphate <=> 2-Methyl-1-hydroxypropyl-ThPP + CO2 (R07599, EC 1.2.4.4). Catalysed by 2-oxoisovalerate dehydrogenase E1 component subunit alpha: DWV08_14345, DWV08_10495; 2-oxoisovalerate dehydrogenase E1 component subunit beta: DWV08_14350, DWV08_10490.
2-Methyl-1-hydroxypropyl-ThPP + Enzyme N6-(lipoyl)lysine <=> [Dihydrolipoyllysine-residue (2-methylpropanoyl)transferase] S-(2-methylpropanoyl)dihydrolipoyllysine + Thiamin diphosphate (R07600, EC 1.2.4.4). Catalysed by 2-oxoisovalerate dehydrogenase E1 component subunit alpha: DWV08_14345, DWV08_10495; 2-oxoisovalerate dehydrogenase E1 component subunit beta: DWV08_14350, DWV08_10490.
(S)-3-Methyl-2-oxopentanoic acid + Thiamin diphosphate => 2-Methyl-1-hydroxybutyl-ThPP. (S)-3-Methyl-2-oxopentanoic acid + Thiamin diphosphate <=> 2-Methyl-1-hydroxybutyl-ThPP + CO2 (R07603, EC 1.2.4.4). Catalysed by 2-oxoisovalerate dehydrogenase E1 component subunit alpha: DWV08_14345, DWV08_10495; 2-oxoisovalerate dehydrogenase E1 component subunit beta: DWV08_14350, DWV08_10490.
Enzyme N6-(lipoyl)lysine + 2-Methyl-1-hydroxybutyl-ThPP => [Dihydrolipoyllysine-residue (2-methylpropanoyl)transferase] S-(2-methylbutanoyl)dihydrolipoyllysine + Thiamin diphosphate. 2-Methyl-1-hydroxybutyl-ThPP + Enzyme N6-(lipoyl)lysine <=> [Dihydrolipoyllysine-residue (2-methylpropanoyl)transferase] S-(2-methylbutanoyl)dihydrolipoyllysine + Thiamin diphosphate (R07604, EC 1.2.4.4). Catalysed by 2-oxoisovalerate dehydrogenase E1 component subunit alpha: DWV08_14345, DWV08_10495; 2-oxoisovalerate dehydrogenase E1 component subunit beta: DWV08_14350, DWV08_10490.
[Dihydrolipoyllysine-residue (2-methylpropanoyl)transferase] S-(2-methylbutanoyl)dihydrolipoyllysine => (S)-2-Methylbutanoyl-CoA + Enzyme N6-(dihydrolipoyl)lysine. (S)-2-Methylbutanoyl-CoA + Enzyme N6-(dihydrolipoyl)lysine <=> CoA + [Dihydrolipoyllysine-residue (2-methylpropanoyl)transferase] S-(2-methylbutanoyl)dihydrolipoyllysine (R03174, EC 2.3.1.168). Catalysed by 2-oxoisovalerate dehydrogenase E2 component (dihydrolipoyl transacylase): DWV08_14355, DWV08_10485.
(S)-2-Methylbutanoyl-CoA => 2-Methylbut-2-enoyl-CoA. (S)-2-Methylbutanoyl-CoA + Acceptor <=> 2-Methylbut-2-enoyl-CoA + Reduced acceptor (R03172, EC 1.3.8.5). Catalysed by short-chain 2-methylacyl-CoA dehydrogenase: DWV08_14380.
Acetyl-CoA <=> Acetoacetyl-CoA. 2 Acetyl-CoA <=> CoA + Acetoacetyl-CoA (R00238, EC 2.3.1.9). Catalysed by acetyl-CoA C-acetyltransferase: DWV08_12895, DWV08_09225, DWV08_13570.
[Dihydrolipoyllysine-residue (2-methylpropanoyl)transferase] S-(2-methylpropanoyl)dihydrolipoyllysine => 2-Methylpropanoyl-CoA + Enzyme N6-(dihydrolipoyl)lysine. 2-Methylpropanoyl-CoA + Enzyme N6-(dihydrolipoyl)lysine <=> CoA + [Dihydrolipoyllysine-residue (2-methylpropanoyl)transferase] S-(2-methylpropanoyl)dihydrolipoyllysine (R02662, EC 2.3.1.168). Catalysed by 2-oxoisovalerate dehydrogenase E2 component (dihydrolipoyl transacylase): DWV08_14355, DWV08_10485.
2-Methylpropanoyl-CoA => 2-Methylprop-2-enoyl-CoA. 2-Methylpropanoyl-CoA + Acceptor <=> 2-Methylprop-2-enoyl-CoA + Reduced acceptor (R02661, EC 1.3.8.5). Catalysed by short-chain 2-methylacyl-CoA dehydrogenase: DWV08_14380.
(S)-3-Hydroxyisobutyrate <=> (S)-Methylmalonate semialdehyde. (S)-3-Hydroxyisobutyrate + NAD+ <=> (S)-Methylmalonate semialdehyde + NADH + H+ (R05066, EC 1.1.1.31). Catalysed by 3-hydroxyisobutyrate dehydrogenase: DWV08_14465, DWV08_00570.
(S)-Methylmalonate semialdehyde => Methylmalonate. (S)-Methylmalonate semialdehyde + NAD+ + H2O <=> Methylmalonate + NADH + H+ (R03869, EC 1.2.1.3). Catalysed by aldehyde dehydrogenase (NAD+): DWV08_15500.
Acetoacetate <=> Acetoacetyl-CoA. Succinyl-CoA + Acetoacetate <=> Succinate + Acetoacetyl-CoA (R00410, EC 2.8.3.5). Catalysed by 3-oxoacid CoA-transferase subunit A: DWV08_11780; 3-oxoacid CoA-transferase subunit B: DWV08_11785.
L-Valine <=> 3-Methyl-2-oxobutanoic acid. L-Valine + 2-Oxoglutarate <=> 3-Methyl-2-oxobutanoic acid + L-Glutamate (R01214, EC 2.6.1.42). Catalysed by branched-chain amino acid aminotransferase: DWV08_06810.
2-Methyl-3-oxopropanoate => Propanoyl-CoA. 2-Methyl-3-oxopropanoate + CoA + NAD+ <=> Propanoyl-CoA + CO2 + NADH + H+ (R00922, EC 1.2.1.27). Catalysed by malonate-semialdehyde dehydrogenase (acetylating) / methylmalonate-semialdehyde dehydrogenase: mmsA (DWV08_14550).
L-Isoleucine <=> (S)-3-Methyl-2-oxopentanoic acid. L-Isoleucine + 2-Oxoglutarate <=> (S)-3-Methyl-2-oxopentanoic acid + L-Glutamate (R02199, EC 2.6.1.42). Catalysed by branched-chain amino acid aminotransferase: DWV08_06810.
